Organism: Paenibacillus cremeus. Proteins placed by automatic annotation (unreviewed entries).

Sub-pathway: L-glutamate 5-semialdehyde from L-glutamate
Step 1 of 2: glutamate 5-kinase (EC 2.7.2.11). Genes: proB (FPZ49_12545, A0A559KBT4)
  L-glutamate + ATP = L-glutamyl 5-phosphate + ADP [RHEA:14877]
Step 2 of 2: glutamate-5-semialdehyde dehydrogenase (EC 1.2.1.41). Genes: proA (FPZ49_12550, A0A559KBQ7)
  L-glutamate 5-semialdehyde + phosphate + NADP(+) = L-glutamyl 5-phosphate + NADPH + H(+) [RHEA:19541]

Sub-pathway: L-glutamate 5-semialdehyde from L-ornithine
Step 1 of 1: ornithine aminotransferase (EC 2.6.1.13). Genes: rocD (FPZ49_27585, A0A559K3L1), rocD (FPZ49_03010, A0A559KHS7)
  a 2-oxocarboxylate + L-ornithine = L-glutamate 5-semialdehyde + an L-alpha-amino acid [RHEA:13877]

Sub-pathway: L-proline from L-glutamate 5-semialdehyde
Step 1 of 1: pyrroline-5-carboxylate reductase (EC 1.5.1.2). Genes: proC (FPZ49_12555, A0A559KBQ8)
  L-proline + NAD(+) = (S)-1-pyrroline-5-carboxylate + NADH + 2 H(+) [RHEA:14105]
  L-proline + NADP(+) = (S)-1-pyrroline-5-carboxylate + NADPH + 2 H(+) [RHEA:14109]
Step 1 of 1: pyrroline-5-carboxylate reductase (EC 1.5.1.2). Genes: proC (FPZ49_15215, A0A559KAA1)
  L-proline + NADP(+) = (S)-1-pyrroline-5-carboxylate + NADPH + 2 H(+) [RHEA:14109]
  L-proline + NAD(+) = (S)-1-pyrroline-5-carboxylate + NADH + 2 H(+) [RHEA:14105]

Pathway: L-proline biosynthesis (amino-acid biosynthesis) in Paenibacillus cremeus.
